One subsystem of ecModel_batch_curated (Yeast-Species-GEMs, ec_Naumovozyma_castellii_GEM), a genome-scale metabolic model of Naumovozyma castellii: 132 reactions and 15 genes.

1. acetyl-CoA C-acyltransferase (palmitoyl-CoA), EC 2.3.1.16
   3-oxooctadecanoyl-CoA + coenzyme A -> acetyl-CoA + palmitoyl-CoA  (peroxisome)
   Genes: Naumovozyma_castellii@Seq_3382

2. acyl-CoA oxidase (hexadecanoyl-CoA), EC 1.3.3.6
   oxygen + palmitoyl-CoA -> hexadec-2-enoyl-CoA + hydrogen peroxide  (peroxisome)
   Genes: G0VF68_NAUCC

3. fatty-acid--CoA ligase (hexadecanoate) (reversible), EC 6.2.1.3
   AMP + diphosphate + palmitoyl-CoA -> ATP + coenzyme A + palmitate  (peroxisome)
   Genes: G0VFK7_NAUCC

4. fatty-acid--CoA ligase (hexadecanoate), EC 6.2.1.3
   ATP + coenzyme A + palmitate -> AMP + diphosphate + palmitoyl-CoA  (peroxisome)
   Genes: G0VFK7_NAUCC

5. acetyl-CoA C-acyltransferase (tetracosanoyl-CoA), EC 2.3.1.16
   3-oxohexacosanoyl-CoA + coenzyme A -> acetyl-CoA + tetracosanoyl-CoA  (peroxisome)
   Genes: Naumovozyma_castellii@Seq_3382

6. acyl-CoA oxidase (tetracosanoyl-CoA), EC 1.3.3.6
   oxygen + tetracosanoyl-CoA -> hydrogen peroxide + trans-tetracos-2-enoyl-CoA  (peroxisome)
   Genes: G0VF68_NAUCC

7. acetyl-CoA C-acyltransferase (myristoyl-CoA), EC 2.3.1.16
   3-oxopalmitoyl-CoA + coenzyme A -> acetyl-CoA + myristoyl-CoA  (peroxisome)
   Genes: Naumovozyma_castellii@Seq_3382

8. acyl-CoA oxidase (tetradecanoyl-CoA), EC 1.3.3.6
   myristoyl-CoA + oxygen -> hydrogen peroxide + trans-tetradec-2-enoyl-CoA  (peroxisome)
   Genes: G0VF68_NAUCC

9. fatty-acid--CoA ligase (tetradecanoate) (reversible), EC 6.2.1.3
   AMP + diphosphate + myristoyl-CoA -> ATP + coenzyme A + myristate  (peroxisome)
   Genes: G0VFK7_NAUCC

10. fatty-acid--CoA ligase (tetradecanoate), EC 6.2.1.3
   ATP + coenzyme A + myristate -> AMP + diphosphate + myristoyl-CoA  (peroxisome)
   Genes: G0VFK7_NAUCC

11. acetyl-CoA C-acyltransferase (lauroyl-CoA), EC 2.3.1.16
   3-oxotetradecanoyl-CoA + coenzyme A -> acetyl-CoA + lauroyl-CoA  (peroxisome)
   Genes: Naumovozyma_castellii@Seq_3382

12. acyl-CoA oxidase (dodecanoyl-CoA), EC 1.3.3.6
   lauroyl-CoA + oxygen -> hydrogen peroxide + trans-dodec-2-enoyl-CoA  (peroxisome)
   Genes: G0VF68_NAUCC

13. fatty-acid--CoA ligase (dodecanoate) (reversible), EC 6.2.1.3
   AMP + diphosphate + lauroyl-CoA -> ATP + coenzyme A + laurate  (peroxisome)
   Genes: G0VFK7_NAUCC

14. fatty-acid--CoA ligase (dodecanoate), EC 6.2.1.3
   ATP + coenzyme A + laurate -> AMP + diphosphate + lauroyl-CoA  (peroxisome)
   Genes: G0VFK7_NAUCC

15. acetyl-CoA C-acyltransferase (octanoyl-CoA), EC 2.3.1.16
   3-oxodecanoyl-CoA + coenzyme A -> acetyl-CoA + octanoyl-CoA  (peroxisome)
   Genes: Naumovozyma_castellii@Seq_3382

16. acyl-CoA oxidase (octanoyl-CoA), EC 1.3.3.6
   octanoyl-CoA + oxygen -> hydrogen peroxide + trans-oct-2-enoyl-CoA  (peroxisome)
   Genes: G0VF68_NAUCC

17. fatty-acid--CoA ligase (octanoate) (reversible), EC 6.2.1.3
   AMP + diphosphate + octanoyl-CoA -> ATP + coenzyme A + octanoate  (peroxisome)
   Genes: G0VFK7_NAUCC

18. fatty-acid--CoA ligase (octanoate), EC 6.2.1.3
   ATP + coenzyme A + octanoate -> AMP + diphosphate + octanoyl-CoA  (peroxisome)
   Genes: G0VFK7_NAUCC

19. acetyl-CoA C-acyltransferase (decanoyl-CoA), EC 2.3.1.16
   3-oxolauroyl-CoA + coenzyme A -> acetyl-CoA + decanoyl-CoA  (peroxisome)
   Genes: Naumovozyma_castellii@Seq_3382

20. acyl-CoA oxidase (decanoyl-CoA), EC 1.3.3.6
   decanoyl-CoA + oxygen -> hydrogen peroxide + trans-dec-2-enoyl-CoA  (peroxisome)
   Genes: G0VF68_NAUCC

21. fatty-acid--CoA ligase (decanoate) (reversible), EC 6.2.1.3
   AMP + decanoyl-CoA + diphosphate -> ATP + coenzyme A + decanoate  (peroxisome)
   Genes: G0VFK7_NAUCC

22. fatty-acid--CoA ligase (decanoate), EC 6.2.1.3
   ATP + coenzyme A + decanoate -> AMP + decanoyl-CoA + diphosphate  (peroxisome)
   Genes: G0VFK7_NAUCC

23. acyl-CoA oxidase (hexacosanoyl-CoA), EC 1.3.3.6
   hexacosanoyl-CoA + oxygen -> hydrogen peroxide + trans-hexacos-2-enoyl-CoA  (peroxisome)
   Genes: G0VF68_NAUCC

24. mitochondrial alcohol dehydrogenase, EC 1.1.1.1
   acetaldehyde + H+ + NADH -> ethanol + NAD  (mitochondrion)
   Genes: G0VK69_NAUCC or G0V788_NAUCC or G0VK69_NAUCC

25. aldehyde dehydrogenase (2-methylbutanol, NAD), EC 1.1.1.1
   2-methylbutanal + H+ + NADH -> 2-methylbutanol + NAD  (mitochondrion)
   Genes: G0VK69_NAUCC or G0V788_NAUCC or G0VK69_NAUCC

26. aldehyde dehydrogenase (2-phenylethanol, NAD), EC 1.1.1.1
   H+ + NADH + phenylacetaldehyde -> 2-phenylethanol + NAD  (mitochondrion)
   Genes: G0VK69_NAUCC or G0V788_NAUCC or G0VK69_NAUCC

27. aldehyde dehydrogenase (acetylaldehyde, NAD), EC 1.2.1.5
   acetaldehyde + H2O + NAD -> acetate + 2 H+ + NADH  (mitochondrion)
   Genes: G0VCK2_NAUCC or G0VJM5_NAUCC or G0VFZ0_NAUCC

28. aldehyde dehydrogenase (acetylaldehyde, NADP), EC 1.2.1.5
   acetaldehyde + H2O + NADP(+) -> acetate + 2 H+ + NADPH  (mitochondrion)
   Genes: G0VCK2_NAUCC or G0VJM5_NAUCC or G0VFZ0_NAUCC

29. aldehyde dehydrogenase (indole-3-acetaldehyde, NAD), EC 1.2.1.5
   H2O + indol-3-ylacetaldehyde + NAD -> 2 H+ + indole-3-acetate + NADH  (mitochondrion)
   Genes: G0VCK2_NAUCC or G0VJM5_NAUCC or G0VFZ0_NAUCC

30. aldehyde dehydrogenase (indole-3-acetaldehyde, NADP), EC 1.2.1.5
   H2O + indol-3-ylacetaldehyde + NADP(+) -> 2 H+ + indole-3-acetate + NADPH  (mitochondrion)
   Genes: G0VCK2_NAUCC or G0VJM5_NAUCC or G0VFZ0_NAUCC

31. aldehyde dehydrogenase (isoamyl alcohol, NAD), EC 1.1.1.1
   3-methylbutanal + H+ + NADH -> isoamylol + NAD  (mitochondrion)
   Genes: G0VK69_NAUCC or G0V788_NAUCC or G0VK69_NAUCC

32. aldehyde dehydrogenase (isobutyl alcohol, NAD), EC 1.1.1.1
   H+ + isobutyraldehyde + NADH -> isobutanol + NAD  (mitochondrion)
   Genes: G0VK69_NAUCC or G0V788_NAUCC or G0VK69_NAUCC

33. aldehyde dehydrogenase (tryptophol, NAD), EC 1.1.1.1
   H+ + indol-3-ylacetaldehyde + NADH -> NAD + tryptophol  (mitochondrion)
   Genes: G0VK69_NAUCC or G0V788_NAUCC or G0VK69_NAUCC

34. Aminobutyraldehyde dehydrogenase, EC 1.2.1.5
   4-aminobutanal + H2O + NAD -> gamma-aminobutyrate + 2 H+ + NADH  (mitochondrion)
   Genes: G0VCK2_NAUCC or G0VJM5_NAUCC or G0VFZ0_NAUCC

35. N-formyltyrosine oxidase, EC 1.14.14.-
   H+ + 2 N-formyl-L-tyrosine + NADPH -> N,N'-diformyldityrosine + NADP(+)  (cytoplasm)
   Genes: G0V8G2_NAUCC and G0V8G3_NAUCC

36. aldehyde dehydrogenase (acetaldehyde, NADP), EC 1.2.1.4
   acetaldehyde + H2O + NADP(+) -> acetate + 2 H+ + NADPH  (cytoplasm)
   Genes: G0VCK2_NAUCC or G0VJM5_NAUCC or G0VFZ0_NAUCC

37. aldehyde dehydrogenase (indole-3-acetaldehyde, NADP), EC 1.2.1.4
   H2O + indol-3-ylacetaldehyde + NADP(+) -> 2 H+ + indole-3-acetate + NADPH  (cytoplasm)
   Genes: G0VCK2_NAUCC or G0VJM5_NAUCC or G0VFZ0_NAUCC

38. phytoceramidase, EC 1.14.14.-
   cerotic acid + phytosphingosine -> ceramide-2 (C26)  (endoplasmic reticulum)
   Genes: G0V8G2_NAUCC

39. acetyl-CoA C-acyltransferase (acetyl-CoA), EC 2.3.1.16
   coenzyme A + acetoacetyl-CoA -> 2 acetyl-CoA  (peroxisome)
   Genes: Naumovozyma_castellii@Seq_3382

40. acetyl-CoA C-acyltransferase (butanoyl-CoA), EC 2.3.1.16
   coenzyme A + 3-oxohexanoyl-CoA -> acetyl-CoA + butanoyl-CoA  (peroxisome)
   Genes: Naumovozyma_castellii@Seq_3382

41. acyl-CoA oxidase (butanoyl-CoA), EC 1.3.3.6
   oxygen + butanoyl-CoA -> hydrogen peroxide + but-2-enoyl-CoA  (peroxisome)
   Genes: G0VF68_NAUCC

42. acetyl-CoA C-acyltransferase (hexanoyl-CoA), EC 2.3.1.16
   coenzyme A + 3-oxooctanoyl-CoA -> acetyl-CoA + hexanoyl-CoA  (peroxisome)
   Genes: Naumovozyma_castellii@Seq_3382

43. acyl-CoA oxidase (hexanoyl-CoA), EC 1.3.3.6
   oxygen + hexanoyl-CoA -> hydrogen peroxide + trans-hex-2-enoyl-CoA  (peroxisome)
   Genes: G0VF68_NAUCC

44. acetyl-CoA C-acyltransferase (stearoyl-CoA), EC 2.3.1.16
   coenzyme A + 3-oxoicosanoyl-CoA -> acetyl-CoA + stearoyl-CoA  (peroxisome)
   Genes: Naumovozyma_castellii@Seq_3382

45. acyl-CoA oxidase (octadecanoyl-CoA), EC 1.3.3.6
   oxygen + stearoyl-CoA -> hydrogen peroxide + trans-octadec-2-enoyl-CoA  (peroxisome)
   Genes: G0VF68_NAUCC

46. fatty-acid--CoA ligase (octadecanoate), peroxisome (reversible), EC 6.2.1.3
   AMP + diphosphate + stearoyl-CoA -> ATP + coenzyme A + stearate  (peroxisome)
   Genes: G0VFK7_NAUCC

47. fatty-acid--CoA ligase (octadecanoate), peroxisome, EC 6.2.1.3
   ATP + coenzyme A + stearate -> AMP + diphosphate + stearoyl-CoA  (peroxisome)
   Genes: G0VFK7_NAUCC

48. acetyl-CoA C-acyltransferase (icosanoyl-CoA), EC 2.3.1.16
   coenzyme A + 3-oxodocosanoyl-CoA -> acetyl-CoA + icosanoyl-CoA  (peroxisome)
   Genes: Naumovozyma_castellii@Seq_3382

49. acyl-CoA oxidase (icosanoyl-CoA), EC 1.3.3.6
   oxygen + icosanoyl-CoA -> hydrogen peroxide + trans-icos-2-enoyl-CoA  (peroxisome)
   Genes: G0VF68_NAUCC

50. acetyl-CoA C-acyltransferase (docosanoyl-CoA), EC 2.3.1.16
   coenzyme A + 3-oxotetracosanoyl-CoA -> acetyl-CoA + docosanoyl-CoA  (peroxisome)
   Genes: Naumovozyma_castellii@Seq_3382

51. acyl-CoA oxidase (docosanoyl-CoA), EC 1.3.3.6
   oxygen + docosanoyl-CoA -> hydrogen peroxide + trans-docos-2-enoyl-CoA  (peroxisome)
   Genes: G0VF68_NAUCC

52. acetyl-CoA C-acyltransferase (cis-tetradec-7-enoyl-CoA), EC 2.3.1.16
   coenzyme A + 3-oxo-cis-hexadec-9-enoyl-CoA -> acetyl-CoA + cis-tetradec-7-enoyl-CoA  (peroxisome)
   Genes: Naumovozyma_castellii@Seq_3382

53. acyl-CoA oxidase (cis-tetradec-7-enoyl-CoA), EC 1.3.3.6
   oxygen + cis-tetradec-7-enoyl-CoA -> hydrogen peroxide + trans-2,cis-7-tetradecadienoyl-CoA  (peroxisome)
   Genes: G0VF68_NAUCC

54. acetyl-CoA C-acyltransferase (cis-dodec-5-enoyl-CoA), EC 2.3.1.16
   coenzyme A + 3-oxo-cis-tetradec-7-enoyl-CoA -> acetyl-CoA + cis-dodec-5-enoyl-CoA  (peroxisome)
   Genes: Naumovozyma_castellii@Seq_3382

55. acyl-CoA oxidase (cis-dodec-5-enoyl-CoA), EC 1.3.3.6
   oxygen + cis-dodec-5-enoyl-CoA -> hydrogen peroxide + trans-2,cis-5-dodecadienoyl-CoA  (peroxisome)
   Genes: G0VF68_NAUCC

56. delta3,delta2-enoyl-CoA isomerase (trans-2,cis-5-dodecadienoyl-CoA) (No1)
   trans-2,cis-5-dodecadienoyl-CoA [peroxisome] + 1.0443e-06 prot_G0VE89 [cytoplasm] -> trans-3,cis-5-dodecadienoyl-CoA [peroxisome]
   Genes: G0VE89_NAUCC

57. acetyl-CoA C-acyltransferase (cis-dec-3-enoyl-CoA), EC 2.3.1.16
   coenzyme A + 3-oxo-cis-dodec-5-enoyl-CoA -> acetyl-CoA + cis-dec-3-enoyl-CoA  (peroxisome)
   Genes: Naumovozyma_castellii@Seq_3382

58. delta3,delta2-enoyl-CoA isomerase (cis-dec-3-enoyl-CoA) (No1)
   cis-dec-3-enoyl-CoA [peroxisome] + 1.0443e-06 prot_G0VE89 [cytoplasm] -> trans-dec-2-enoyl-CoA [peroxisome]
   Genes: G0VE89_NAUCC

59. acetyl-CoA C-acyltransferase (cis-hexadec-7-enoyl-CoA), EC 2.3.1.16
   coenzyme A + 3-oxo-cis-octadec-9-enoyl-CoA -> acetyl-CoA + cis-hexadec-7-enoyl-CoA  (peroxisome)
   Genes: Naumovozyma_castellii@Seq_3382

60. acyl-CoA oxidase (cis-hexadec-7-enoyl-CoA), EC 1.3.3.6
   oxygen + cis-hexadec-7-enoyl-CoA -> hydrogen peroxide + trans-2,cis-7-hexadecadienoyl-CoA  (peroxisome)
   Genes: G0VF68_NAUCC

61. acetyl-CoA C-acyltransferase (cis-tetradec-5-enoyl-CoA), EC 2.3.1.16
   coenzyme A + 3-oxo-cis-hexadec-7-enoyl-CoA -> acetyl-CoA + cis-tetradec-5-enoyl-CoA  (peroxisome)
   Genes: Naumovozyma_castellii@Seq_3382

62. acyl-CoA oxidase (cis-tetradec-5-enoyl-CoA), EC 1.3.3.6
   oxygen + cis-tetradec-5-enoyl-CoA -> hydrogen peroxide + trans-2,cis-5-tetradecadienoyl-CoA  (peroxisome)
   Genes: G0VF68_NAUCC

63. delta3,delta2-enoyl-CoA isomerase (trans-2,cis-5-tetradecadienoyl-CoA) (No1)
   trans-2,cis-5-tetradecadienoyl-CoA [peroxisome] + 1.0443e-06 prot_G0VE89 [cytoplasm] -> trans-3,cis-5-tetradecadienoyl-CoA [peroxisome]
   Genes: G0VE89_NAUCC

64. acetyl-CoA C-acyltransferase (cis-dodec-3-enoyl-CoA), EC 2.3.1.16
   coenzyme A + 3-oxo-cis-tetradec-5-enoyl-CoA -> acetyl-CoA + cis-dodec-3-enoyl-CoA  (peroxisome)
   Genes: Naumovozyma_castellii@Seq_3382

65. delta3,delta2-enoyl-CoA isomerase (cis-dodec-3-enoyl-CoA) (No1)
   cis-dodec-3-enoyl-CoA [peroxisome] + 1.0443e-06 prot_G0VE89 [cytoplasm] -> trans-dodec-2-enoyl-CoA [peroxisome]
   Genes: G0VE89_NAUCC

66. aldehyde dehydrogenase (2-methylbutanol, NAD) (arm)
   2-methylbutanal + H+ + NADH -> pmet_r_0166  (cytoplasm)
   Genes: G0V924_NAUCC or G0VK69_NAUCC or G0V788_NAUCC or G0VK69_NAUCC

67. aldehyde dehydrogenase (2-methylbutanol, NAD) (No1)
   pmet_r_0166 + 8.0515e-06 prot_G0V924 -> 2-methylbutanol + NAD  (cytoplasm)
   Genes: G0V924_NAUCC

68. aldehyde dehydrogenase (2-methylbutanol, NAD) (No2)
   pmet_r_0166 + 8.0515e-06 prot_G0VK69 -> 2-methylbutanol + NAD  (cytoplasm)
   Genes: G0VK69_NAUCC

69. aldehyde dehydrogenase (2-methylbutanol, NAD) (No3)
   pmet_r_0166 + 8.0515e-06 prot_G0V788 -> 2-methylbutanol + NAD  (cytoplasm)
   Genes: G0V788_NAUCC

70. aldehyde dehydrogenase (2-phenylethanol, NAD) (arm)
   H+ + NADH + phenylacetaldehyde -> pmet_r_0169  (cytoplasm)
   Genes: G0V924_NAUCC or G0VK69_NAUCC or G0V788_NAUCC or G0VK69_NAUCC

71. aldehyde dehydrogenase (2-phenylethanol, NAD) (No1)
   8.0515e-06 prot_G0V924 + pmet_r_0169 -> 2-phenylethanol + NAD  (cytoplasm)
   Genes: G0V924_NAUCC

72. aldehyde dehydrogenase (2-phenylethanol, NAD) (No2)
   8.0515e-06 prot_G0VK69 + pmet_r_0169 -> 2-phenylethanol + NAD  (cytoplasm)
   Genes: G0VK69_NAUCC

73. aldehyde dehydrogenase (2-phenylethanol, NAD) (No3)
   8.0515e-06 prot_G0V788 + pmet_r_0169 -> 2-phenylethanol + NAD  (cytoplasm)
   Genes: G0V788_NAUCC

74. aldehyde dehydrogenase (isoamyl alcohol, NAD) (arm)
   3-methylbutanal + H+ + NADH -> pmet_r_0179  (cytoplasm)
   Genes: G0V924_NAUCC or G0VK69_NAUCC or G0V788_NAUCC or G0VK69_NAUCC

75. aldehyde dehydrogenase (isoamyl alcohol, NAD) (No1)
   8.0515e-06 prot_G0V924 + pmet_r_0179 -> isoamylol + NAD  (cytoplasm)
   Genes: G0V924_NAUCC

76. aldehyde dehydrogenase (isoamyl alcohol, NAD) (No2)
   8.0515e-06 prot_G0VK69 + pmet_r_0179 -> isoamylol + NAD  (cytoplasm)
   Genes: G0VK69_NAUCC

77. aldehyde dehydrogenase (isoamyl alcohol, NAD) (No3)
   8.0515e-06 prot_G0V788 + pmet_r_0179 -> isoamylol + NAD  (cytoplasm)
   Genes: G0V788_NAUCC

78. aldehyde dehydrogenase (isobutyl alcohol, NAD) (arm)
   H+ + isobutyraldehyde + NADH -> pmet_r_0182  (cytoplasm)
   Genes: G0V924_NAUCC or G0VK69_NAUCC or G0V788_NAUCC or G0VK69_NAUCC

79. aldehyde dehydrogenase (isobutyl alcohol, NAD) (No1)
   8.0515e-06 prot_G0V924 + pmet_r_0182 -> isobutanol + NAD  (cytoplasm)
   Genes: G0V924_NAUCC

80. aldehyde dehydrogenase (isobutyl alcohol, NAD) (No2)
   8.0515e-06 prot_G0VK69 + pmet_r_0182 -> isobutanol + NAD  (cytoplasm)
   Genes: G0VK69_NAUCC

81. aldehyde dehydrogenase (isobutyl alcohol, NAD) (No3)
   8.0515e-06 prot_G0V788 + pmet_r_0182 -> isobutanol + NAD  (cytoplasm)
   Genes: G0V788_NAUCC

82. aldehyde dehydrogenase (tryptophol, NAD) (arm)
   H+ + indol-3-ylacetaldehyde + NADH -> pmet_r_0186  (cytoplasm)
   Genes: G0V924_NAUCC or G0VK69_NAUCC or G0V788_NAUCC or G0VK69_NAUCC

83. aldehyde dehydrogenase (tryptophol, NAD) (No1)
   8.0515e-06 prot_G0V924 + pmet_r_0186 -> NAD + tryptophol  (cytoplasm)
   Genes: G0V924_NAUCC

84. aldehyde dehydrogenase (tryptophol, NAD) (No2)
   8.0515e-06 prot_G0VK69 + pmet_r_0186 -> NAD + tryptophol  (cytoplasm)
   Genes: G0VK69_NAUCC

85. aldehyde dehydrogenase (tryptophol, NAD) (No3)
   8.0515e-06 prot_G0V788 + pmet_r_0186 -> NAD + tryptophol  (cytoplasm)
   Genes: G0V788_NAUCC

86. formaldehyde dehydrogenase (No1)
   formaldehyde + glutathione + NAD + 3.1458e-06 prot_G0V924 -> H+ + NADH + S-formylglutathione  (cytoplasm)
   Genes: G0V924_NAUCC

87. delta3,delta2-enoyl-CoA isomerase (trans-dodec-3-enoyl-CoA) (No1)
   trans-dodec-3-enoyl-CoA [peroxisome] + 1.0443e-06 prot_G0VE89 [cytoplasm] -> trans-dodec-2-enoyl-CoA [peroxisome]
   Genes: G0VE89_NAUCC

88. delta3,delta2-enoyl-CoA isomerase (trans-tetradec-3-enoyl-CoA) (No1)
   trans-tetradec-3-enoyl-CoA [peroxisome] + 1.0443e-06 prot_G0VE89 [cytoplasm] -> trans-tetradec-2-enoyl-CoA [peroxisome]
   Genes: G0VE89_NAUCC

89. acetyl-CoA C-acetyltransferase, EC 2.3.1.9
   2 acetyl-CoA -> acetoacetyl-CoA + coenzyme A  (cytoplasm)
   Genes: G0VCN0_NAUCC

90. acetyl-CoA C-acetyltransferase (reversible), EC 2.3.1.9
   acetoacetyl-CoA + coenzyme A -> 2 acetyl-CoA  (cytoplasm)
   Genes: G0VCN0_NAUCC

91. acetyl-CoA C-acetyltransferase, EC 2.3.1.9
   2 acetyl-CoA -> acetoacetyl-CoA + coenzyme A  (mitochondrion)
   Genes: G0VCN0_NAUCC

92. acetyl-CoA C-acetyltransferase (reversible), EC 2.3.1.9
   acetoacetyl-CoA + coenzyme A -> 2 acetyl-CoA  (mitochondrion)
   Genes: G0VCN0_NAUCC

93. alcohol dehydrogenase (ethanol to acetaldehyde), EC 1.1.1.1
   ethanol + NAD -> acetaldehyde + H+ + NADH  (cytoplasm)
   Genes: G0VK69_NAUCC or G0V788_NAUCC or G0VK69_NAUCC

94. alcohol dehydrogenase, (acetaldehyde to ethanol), EC 1.1.1.1
   acetaldehyde + H+ + NADH -> ethanol + NAD  (cytoplasm)
   Genes: G0VK69_NAUCC or G0V788_NAUCC or G0VK69_NAUCC

95. fatty-acid--CoA ligase (dodecanoate), ER membrane, EC 6.2.1.3
   coenzyme A + ATP + laurate -> lauroyl-CoA + AMP + diphosphate  (endoplasmic reticulum membrane)
   Genes: Naumovozyma_castellii@Seq_2003 or G0VC53_NAUCC

96. fatty-acid--CoA ligase (dodecanoate), ER membrane (reversible), EC 6.2.1.3
   lauroyl-CoA + AMP + diphosphate -> coenzyme A + ATP + laurate  (endoplasmic reticulum membrane)
   Genes: Naumovozyma_castellii@Seq_2003 or G0VC53_NAUCC

97. fatty-acid--CoA ligase (tetradecanoate), ER membrane, EC 6.2.1.3
   coenzyme A + ATP + myristate -> myristoyl-CoA + AMP + diphosphate  (endoplasmic reticulum membrane)
   Genes: Naumovozyma_castellii@Seq_2003 or G0VC53_NAUCC

98. fatty-acid--CoA ligase (tetradecanoate), ER membrane (reversible), EC 6.2.1.3
   myristoyl-CoA + AMP + diphosphate -> coenzyme A + ATP + myristate  (endoplasmic reticulum membrane)
   Genes: Naumovozyma_castellii@Seq_2003 or G0VC53_NAUCC

99. fatty-acid--CoA ligase (hexadecanoate), ER membrane, EC 6.2.1.3
   coenzyme A + ATP + palmitate -> palmitoyl-CoA + AMP + diphosphate  (endoplasmic reticulum membrane)
   Genes: Naumovozyma_castellii@Seq_2003 or G0VC53_NAUCC

100. fatty-acid--CoA ligase (hexadecanoate), ER membrane (reversible), EC 6.2.1.3
   palmitoyl-CoA + AMP + diphosphate -> coenzyme A + ATP + palmitate  (endoplasmic reticulum membrane)
   Genes: Naumovozyma_castellii@Seq_2003 or G0VC53_NAUCC

101. fatty-acid--CoA ligase (hexadecenoate), ER membrane, EC 6.2.1.3
   coenzyme A + ATP + palmitoleate -> palmitoleoyl-CoA(4-) + AMP + diphosphate  (endoplasmic reticulum membrane)
   Genes: Naumovozyma_castellii@Seq_2003 or G0VC53_NAUCC

102. fatty-acid--CoA ligase (hexadecenoate), ER membrane (reversible), EC 6.2.1.3
   palmitoleoyl-CoA(4-) + AMP + diphosphate -> coenzyme A + ATP + palmitoleate  (endoplasmic reticulum membrane)
   Genes: Naumovozyma_castellii@Seq_2003 or G0VC53_NAUCC

103. fatty-acid--CoA ligase (octadecanoate), ER membrane, EC 6.2.1.3
   coenzyme A + ATP + stearate -> stearoyl-CoA + AMP + diphosphate  (endoplasmic reticulum membrane)
   Genes: Naumovozyma_castellii@Seq_2003 or G0VC53_NAUCC

104. fatty-acid--CoA ligase (octadecanoate), ER membrane (reversible), EC 6.2.1.3
   stearoyl-CoA + AMP + diphosphate -> coenzyme A + ATP + stearate  (endoplasmic reticulum membrane)
   Genes: Naumovozyma_castellii@Seq_2003 or G0VC53_NAUCC

105. fatty-acid--CoA ligase (octadecenoate), ER membrane, EC 6.2.1.3
   coenzyme A + ATP + oleate -> oleoyl-CoA + AMP + diphosphate  (endoplasmic reticulum membrane)
   Genes: Naumovozyma_castellii@Seq_2003 or G0VC53_NAUCC

106. fatty-acid--CoA ligase (octadecenoate), ER membrane (reversible), EC 6.2.1.3
   oleoyl-CoA + AMP + diphosphate -> coenzyme A + ATP + oleate  (endoplasmic reticulum membrane)
   Genes: Naumovozyma_castellii@Seq_2003 or G0VC53_NAUCC

107. fatty-acid--CoA ligase (dodecanoate), lipid particle, EC 6.2.1.3
   coenzyme A + ATP + laurate -> diphosphate + AMP + lauroyl-CoA  (lipid particle)
   Genes: Naumovozyma_castellii@Seq_2003 or G0VC53_NAUCC

108. fatty-acid--CoA ligase (dodecanoate), lipid particle (reversible), EC 6.2.1.3
   diphosphate + AMP + lauroyl-CoA -> coenzyme A + ATP + laurate  (lipid particle)
   Genes: Naumovozyma_castellii@Seq_2003 or G0VC53_NAUCC

109. fatty-acid--CoA ligase (tetradecanoate), lipid particle, EC 6.2.1.3
   coenzyme A + ATP + myristate -> diphosphate + AMP + myristoyl-CoA  (lipid particle)
   Genes: Naumovozyma_castellii@Seq_2003 or G0VC53_NAUCC

110. fatty-acid--CoA ligase (tetradecanoate), lipid particle (reversible), EC 6.2.1.3
   diphosphate + AMP + myristoyl-CoA -> coenzyme A + ATP + myristate  (lipid particle)
   Genes: Naumovozyma_castellii@Seq_2003 or G0VC53_NAUCC

111. fatty-acid--CoA ligase (hexadecanoate), lipid particle, EC 6.2.1.3
   coenzyme A + ATP + palmitate -> diphosphate + AMP + palmitoyl-CoA  (lipid particle)
   Genes: Naumovozyma_castellii@Seq_2003 or G0VC53_NAUCC

112. fatty-acid--CoA ligase (hexadecanoate), lipid particle (reversible), EC 6.2.1.3
   diphosphate + AMP + palmitoyl-CoA -> coenzyme A + ATP + palmitate  (lipid particle)
   Genes: Naumovozyma_castellii@Seq_2003 or G0VC53_NAUCC

113. fatty-acid--CoA ligase (hexadecenoate), lipid particle, EC 6.2.1.3
   coenzyme A + ATP + palmitoleate -> diphosphate + AMP + palmitoleoyl-CoA(4-)  (lipid particle)
   Genes: Naumovozyma_castellii@Seq_2003 or G0VC53_NAUCC

114. fatty-acid--CoA ligase (hexadecenoate), lipid particle (reversible), EC 6.2.1.3
   diphosphate + AMP + palmitoleoyl-CoA(4-) -> coenzyme A + ATP + palmitoleate  (lipid particle)
   Genes: Naumovozyma_castellii@Seq_2003 or G0VC53_NAUCC

115. fatty-acid--CoA ligase (octadecanoate), lipid particle, EC 6.2.1.3
   coenzyme A + ATP + stearate -> diphosphate + AMP + stearoyl-CoA  (lipid particle)
   Genes: Naumovozyma_castellii@Seq_2003 or G0VC53_NAUCC

116. fatty-acid--CoA ligase (octadecanoate), lipid particle (reversible), EC 6.2.1.3
   diphosphate + AMP + stearoyl-CoA -> coenzyme A + ATP + stearate  (lipid particle)
   Genes: Naumovozyma_castellii@Seq_2003 or G0VC53_NAUCC

117. fatty-acid--CoA ligase (octadecenoate), lipid particle, EC 6.2.1.3
   coenzyme A + ATP + oleate -> diphosphate + AMP + oleoyl-CoA  (lipid particle)
   Genes: Naumovozyma_castellii@Seq_2003 or G0VC53_NAUCC

118. fatty-acid--CoA ligase (octadecenoate), lipid particle (reversible), EC 6.2.1.3
   diphosphate + AMP + oleoyl-CoA -> coenzyme A + ATP + oleate  (lipid particle)
   Genes: Naumovozyma_castellii@Seq_2003 or G0VC53_NAUCC

119. fatty-acid--CoA ligase (hexadecenoate), peroxisome, EC 6.2.1.3
   ATP + coenzyme A + palmitoleate -> AMP + diphosphate + palmitoleoyl-CoA(4-)  (peroxisome)
   Genes: G0VFK7_NAUCC

120. acyl-CoA oxidase (palmitoleoyl-CoA), EC 1.3.3.6
   oxygen + palmitoleoyl-CoA(4-) -> hydrogen peroxide + trans-2,cis-9-hexadecadienoyl-CoA  (peroxisome)
   Genes: G0VF68_NAUCC

121. fatty-acid--CoA ligase (hexadecenoate), peroxisome (reversible), EC 6.2.1.3
   AMP + diphosphate + palmitoleoyl-CoA(4-) -> ATP + coenzyme A + palmitoleate  (peroxisome)
   Genes: G0VFK7_NAUCC

122. fatty-acid--CoA ligase (octadecenoate), peroxisome, EC 6.2.1.3
   ATP + coenzyme A + oleate -> AMP + diphosphate + oleoyl-CoA  (peroxisome)
   Genes: G0VFK7_NAUCC

123. acyl-CoA oxidase (oleoyl-CoA), EC 1.3.3.6
   oleoyl-CoA + oxygen -> hydrogen peroxide + trans-2,cis-9-octadecadienoyl-CoA  (peroxisome)
   Genes: G0VF68_NAUCC

124. fatty-acid--CoA ligase (octadecenoate), peroxisome (reversible), EC 6.2.1.3
   AMP + diphosphate + oleoyl-CoA -> ATP + coenzyme A + oleate  (peroxisome)
   Genes: G0VFK7_NAUCC

125. fatty-acid--CoA ligase (arachidate), cell envelope, EC 6.2.1.3
   ATP + coenzyme A + arachidate -> AMP + diphosphate + icosanoyl-CoA  (cell envelope)
   Genes: Naumovozyma_castellii@Seq_2003 or G0VC53_NAUCC

126. fatty-acid--CoA ligase (arachidate), cell envelope (reversible), EC 6.2.1.3
   AMP + diphosphate + icosanoyl-CoA -> ATP + coenzyme A + arachidate  (cell envelope)
   Genes: Naumovozyma_castellii@Seq_2003 or G0VC53_NAUCC

127. fatty-acid--CoA ligase (behenate), cell envelope, EC 6.2.1.3
   ATP + coenzyme A + behenate -> AMP + diphosphate + docosanoyl-CoA  (cell envelope)
   Genes: Naumovozyma_castellii@Seq_2003 or G0VC53_NAUCC

128. fatty-acid--CoA ligase (behenate), cell envelope (reversible), EC 6.2.1.3
   AMP + diphosphate + docosanoyl-CoA -> ATP + coenzyme A + behenate  (cell envelope)
   Genes: Naumovozyma_castellii@Seq_2003 or G0VC53_NAUCC

129. fatty-acid--CoA ligase (lignoceric acid), cell envelope, EC 6.2.1.3
   ATP + coenzyme A + lignoceric acid -> AMP + diphosphate + tetracosanoyl-CoA  (cell envelope)
   Genes: Naumovozyma_castellii@Seq_2003 or G0VC53_NAUCC

130. fatty-acid--CoA ligase (lignoceric acid), cell envelope (reversible), EC 6.2.1.3
   AMP + diphosphate + tetracosanoyl-CoA -> ATP + coenzyme A + lignoceric acid  (cell envelope)
   Genes: Naumovozyma_castellii@Seq_2003 or G0VC53_NAUCC

131. fatty-acid--CoA ligase (cerotic acid), cell envelope, EC 6.2.1.3
   ATP + coenzyme A + cerotic acid -> AMP + diphosphate + hexacosanoyl-CoA  (cell envelope)
   Genes: Naumovozyma_castellii@Seq_2003 or G0VC53_NAUCC

132. fatty-acid--CoA ligase (cerotic acid), cell envelope (reversible), EC 6.2.1.3
   AMP + diphosphate + hexacosanoyl-CoA -> ATP + coenzyme A + cerotic acid  (cell envelope)
   Genes: Naumovozyma_castellii@Seq_2003 or G0VC53_NAUCC

Subsystem: Fatty acid degradation